Proteasomal Pup-dependent pathway in Streptomyces cellostaticus

Class: Protein degradation. Proteins placed by automatic annotation (unreviewed entries).

Other members. Genes: pafA (AQI88_11960, A0A101NNG2), pup (AQI88_11935, A0A117PWW5), prcB (AQI88_11940, A0A117PWZ9), prcA (AQI88_11945, A0A117PX04), prcB (AQI88_08995, A0A117PXD9)
